UDP-N-acetyl-alpha-D-glucosamine biosynthesis in Corynebacterium stationis

Class: Nucleotide-sugar biosynthesis. Proteins placed by automatic annotation (unreviewed entries).

Sub-pathway: UDP-N-acetyl-alpha-D-glucosamine from N-acetyl-alpha-D-glucosamine 1-phosphate
Step 1 of 1: UDP-N-acetylglucosamine diphosphorylase (EC 2.7.7.23); glucosamine-1-phosphate N-acetyltransferase (EC 2.3.1.157). Genes: glmU (AYJ05_08515, A0A177ITJ4)
  N-acetyl-alpha-D-glucosamine 1-phosphate + UTP + H(+) = UDP-N-acetyl-alpha-D-glucosamine + diphosphate [RHEA:13509]
  alpha-D-glucosamine 1-phosphate + acetyl-CoA = N-acetyl-alpha-D-glucosamine 1-phosphate + CoA + H(+) [RHEA:13725]
